Tetrahydrofolate interconversion in Perkinsus olseni

Class: One-carbon metabolism. Proteins placed by automatic annotation (unreviewed entries).

Member: glycine hydroxymethyltransferase (EC 2.1.2.1). Genes: FOZ63_028731 (A0A7J6PBP7), SHMT1_2 (FOZ63_005994, A0A7J6T010), FOZ63_020220 (A0A7J6UD57)
  (6R)-5,10-methylene-5,6,7,8-tetrahydrofolate + glycine + H2O = (6S)-5,6,7,8-tetrahydrofolate + L-serine [RHEA:15481]
Other members. Genes: FOZ63_021808 (A0A7J6PUL2), FOZ63_027260 (A0A7J6QHJ0), SHMT1_3 (FOZ63_015017, A0A7J6RYN1), FOZ63_030243 (A0A7J6SQU8), SHMT1_1 (FOZ63_002323, A0A7J6SX91), SHM1_2 (FOZ63_027249, A0A7J6TBR6), SHM1_1 (FOZ63_027139, A0A7J6TS16), FOZ63_034044 (A0A7J6TVK9), SHMT1_4 (FOZ63_024844, A0A7J6ULP5)
